Organism: Triticum aestivum
Source: MapMan bin assignment (PLAZA 5.0)

Genes assigned to this bin (3):
- LOC123047073 (golgin candidate 2)
- LOC123054896 (golgin candidate 2)
- LOC123190741 (golgin candidate 2)

MapMan bin: Vesicle trafficking > post-Golgi trafficking > vesicle tethering > Golgin-mediated tethering > golgin (GC2)
Identifier: 22.3.4.10.4
Parent bin: Vesicle trafficking > post-Golgi trafficking > vesicle tethering > Golgin-mediated tethering
